A KEGG organism pathway
Organism: Streptomyces drozdowiczii (Prokaryotes > Bacteria > Actinomycetota > Streptomyces)
Projected from a reference pathway through KEGG orthologs, so not all of it need apply to this organism.

Reaction sequence 1 (genes listed for only part of it)
Step 1: Sulfur-carrier protein => Adenylyl-[sulfur-carrier protein]. Reaction R07459. No gene is listed for this step.
Step 2: Adenylyl-[sulfur-carrier protein] => Thiocarboxy-[sulfur-carrier protein]. Reaction R07461. No gene is listed for this step.
Step 3: New starting compound: Glycine => Iminoglycine. Glycine + Oxygen <=> Iminoglycine + Hydrogen peroxide (R07463, EC 1.4.3.19). Catalysed by glycine oxidase: thiO (NEH16_23580).
Step 4: 1-Deoxy-D-xylulose 5-phosphate + Iminoglycine + Thiocarboxy-[sulfur-carrier protein] => 2-[(2R,5Z)-2-Carboxy-4-methylthiazol-5(2H)-ylidene]ethyl phosphate. 1-Deoxy-D-xylulose 5-phosphate + Iminoglycine + Thiocarboxy-[sulfur-carrier protein] <=> 2-[(2R,5Z)-2-Carboxy-4-methylthiazol-5(2H)-ylidene]ethyl phosphate + Sulfur-carrier protein + 2 H2O (R10247, EC 2.8.1.10). Catalysed by thiazole synthase: NEH16_23570.
Step 5: 2-[(2R,5Z)-2-Carboxy-4-methylthiazol-5(2H)-ylidene]ethyl phosphate => 2-(2-Carboxy-4-methylthiazol-5-yl)ethyl phosphate. Reaction R09977. No gene is listed for this step.
Step 6: New starting compound: Aminoimidazole ribotide => 4-Amino-2-methyl-5-(phosphooxymethyl)pyrimidine. Aminoimidazole ribotide + S-Adenosyl-L-methionine <=> 4-Amino-2-methyl-5-(phosphooxymethyl)pyrimidine + 5'-Deoxyadenosine + L-Methionine + Formate + CO (R03472, EC 4.1.99.17). Catalysed by phosphomethylpyrimidine synthase: thiC (NEH16_15655).
Step 7: 4-Amino-2-methyl-5-(phosphooxymethyl)pyrimidine => 4-Amino-5-hydroxymethyl-2-methylpyrimidine diphosphate. Reaction R04509. No gene is listed for this step.
Step 8: 4-Amino-5-hydroxymethyl-2-methylpyrimidine diphosphate + 2-(2-Carboxy-4-methylthiazol-5-yl)ethyl phosphate => Thiamin monophosphate. 4-Amino-5-hydroxymethyl-2-methylpyrimidine diphosphate + 2-(2-Carboxy-4-methylthiazol-5-yl)ethyl phosphate <=> Thiamin monophosphate + Diphosphate + CO2 (R10712, EC 2.5.1.3). Catalysed by thiamine-phosphate pyrophosphorylase: thiE (NEH16_23595).
Step 9: Thiamin monophosphate => Thiamin diphosphate. ATP + Thiamin monophosphate <=> ADP + Thiamin diphosphate (R00617, EC 2.7.4.16). Catalysed by thiamine-monophosphate kinase: NEH16_08640.

Further reactions
- Thiamin monophosphate => Thiamine. Thiamin monophosphate + H2O <=> Thiamine + Orthophosphate (R02135, EC 3.1.3.100). Catalysed by ribosome biogenesis GTPase / thiamine phosphate phosphatase: rsgA (NEH16_05335), rsgA (NEH16_10350).
- 4-Amino-5-hydroxymethyl-2-methylpyrimidine diphosphate + 4-Methyl-5-(2-phosphooxyethyl)thiazole => Thiamin monophosphate. 4-Amino-5-hydroxymethyl-2-methylpyrimidine diphosphate + 4-Methyl-5-(2-phosphooxyethyl)thiazole <=> Diphosphate + Thiamin monophosphate (R03223, EC 2.5.1.3). Catalysed by thiamine-phosphate pyrophosphorylase: thiE.
- Thiamin diphosphate => Thiamin monophosphate. Thiamin diphosphate + H2O <=> Thiamin monophosphate + Orthophosphate (R00615, EC 3.6.1.-). Catalysed by ribosome biogenesis GTPase / thiamine phosphate phosphatase: rsgA.
- Thiamin diphosphate => Thiamin triphosphate. Thiamin diphosphate + ADP <=> Thiamin triphosphate + AMP (R11319, EC 2.7.4.3). Catalysed by adenylate kinase: NEH16_12585.
- D-Glyceraldehyde 3-phosphate + Pyruvate => 1-Deoxy-D-xylulose 5-phosphate. Pyruvate + D-Glyceraldehyde 3-phosphate <=> 1-Deoxy-D-xylulose 5-phosphate + CO2 (R05636, EC 2.2.1.7). Catalysed by 1-deoxy-D-xylulose-5-phosphate synthase: dxs (NEH16_03325), dxs (NEH16_05860).
- [Enzyme]-cysteine + L-Cysteine => [Enzyme]-S-sulfanylcysteine. [Enzyme]-cysteine + L-Cysteine <=> [Enzyme]-S-sulfanylcysteine + L-Alanine (R07460, EC 2.8.1.7). Catalysed by cysteine desulfurase: NEH16_07040, NEH16_09140, NEH16_23365.

Name of this pathway: Thiamine metabolism - Streptomyces drozdowiczii
KEGG pathway sdrz00730
Class: Metabolism > Metabolism of cofactors and vitamins
